Pathway: O-Antigen nucleotide sugar biosynthesis - Streptomyces vinaceus
KEGG pathway svn00541
Organism: Streptomyces vinaceus (Prokaryotes > Bacteria > Actinomycetota > Streptomyces)
The steps and any description are KEGG's general ones. This genome's genes are matched to them by orthology.
Class: Metabolism > Glycan biosynthesis and metabolism

The O-antigen is a repetitive glycan polymer with a repeat unit of two to six sugar residues, and comprises the outermost and immunogenic domain of the lipopolysaccharide (map00540). Most of the sugar residues are derived from nucleotide sugars and the genes for their biosynthesis seem to be well conserved among Gram-negative bacterial species. They include UDP-sugars synthesized from Glc-1P via UDP-Glc or from GlcNAc-1P via UDP-GlcNAc, GDP-sugars synthesized from Fru-6P via GDP-Man, and dTDP-sugars and CDP-sugars synthesized from Glc-1P via dTDP-Glc and CDP-Glc, respectively. CMP-sugars are also synthesized from UDP-GlcNAc. The O-antigen nucleotide sugar biosynthesis genes often form gene clusters with glycosyltransferase genes and other processing genes such as for translocation and polymerization.

dTDP-L-Rha biosynthesis, Glc-1P => dTDP-L-Rha (module M00793, complete in this genome)
1. D-Glucose 1-phosphate => dTDP-glucose. dTTP + D-Glucose 1-phosphate <=> Diphosphate + dTDP-glucose (R02328, EC 2.7.7.24). Catalysed by glucose-1-phosphate thymidylyltransferase: rfbA (CP980_08080), rfbA (CP980_13925).
2. dTDP-glucose => dTDP-4-oxo-6-deoxy-D-glucose. dTDP-glucose <=> dTDP-4-oxo-6-deoxy-D-glucose + H2O (R06513, EC 4.2.1.46). Catalysed by dTDP-glucose 4,6-dehydratase: rfbB (CP980_13920).
3. dTDP-4-oxo-6-deoxy-D-glucose <=> dTDP-4-dehydro-beta-L-rhamnose (R06514, EC 5.1.3.13). Catalysed by dTDP-4-dehydrorhamnose 3,5-epimerase: rfbC (CP980_13930).
4. dTDP-4-dehydro-beta-L-rhamnose => dTDP-L-rhamnose. dTDP-L-rhamnose + NADP+ <=> dTDP-4-dehydro-beta-L-rhamnose + NADPH + H+ (R02777, EC 1.1.1.133). Catalysed by dTDP-4-dehydrorhamnose reductase: rfbD (CP980_13915).

GDP-L-Fuc biosynthesis, GDP-Man => GDP-L-Fuc (module M01016, complete in this genome)
1. GDP-mannose => GDP-4-dehydro-6-deoxy-D-mannose. GDP-mannose <=> GDP-4-dehydro-6-deoxy-D-mannose + H2O (R00888, EC 4.2.1.47). Catalysed by GDPmannose 4,6-dehydratase: gmd (CP980_10300).
2. GDP-4-dehydro-6-deoxy-D-mannose => GDP-L-fucose. GDP-L-fucose + NADP+ <=> GDP-4-dehydro-6-deoxy-D-mannose + NADPH + H+ (R05692, EC 1.1.1.271). Catalysed by GDP-L-fucose synthase: CP980_10305.

Further reactions
  UDP-glucose => UDP-glucuronate. UDP-glucose + H2O + 2 NAD+ <=> UDP-glucuronate + 2 NADH + 2 H+ (R00286, EC 1.1.1.22). Catalysed by UDPglucose 6-dehydrogenase: CP980_09365, CP980_20450.
  N-Acetyl-D-mannosamine 6-phosphate <=> N-Acetylneuraminate 9-phosphate. N-Acetylneuraminate 9-phosphate + Orthophosphate <=> N-Acetyl-D-mannosamine 6-phosphate + Phosphoenolpyruvate + H2O (R04435, EC 2.5.1.56). Catalysed by N-acetylneuraminate synthase: CP980_13090.
  UDP-N-acetyl-alpha-D-glucosamine => UDP-N-acetyl-2-amino-2-deoxy-D-glucuronate. UDP-N-acetyl-alpha-D-glucosamine + 2 NAD+ + H2O <=> UDP-N-acetyl-2-amino-2-deoxy-D-glucuronate + 2 NADH + 2 H+ (R00421, EC 1.1.1.136). Catalysed by UDP-N-acetyl-D-glucosamine dehydrogenase: CP980_13495, CP980_31210.
  UDP-2-acetamido-3-amino-2,3-dideoxy-alpha-D-glucuronate => UDP-2,3-diacetamido-2,3-dideoxy-alpha-D-glucuronate. Acetyl-CoA + UDP-2-acetamido-3-amino-2,3-dideoxy-alpha-D-glucuronate <=> CoA + UDP-2,3-diacetamido-2,3-dideoxy-alpha-D-glucuronate (R10100, EC 2.3.1.201). Catalysed by UDP-2-acetamido-3-amino-2,3-dideoxy-glucuronate N-acetyltransferase: CP980_31225.
  N-Acetyl-D-mannosamine => N-Acetylneuraminate. N-Acetylneuraminate + Orthophosphate <=> N-Acetyl-D-mannosamine + Phosphoenolpyruvate + H2O (R01804, EC 2.5.1.56). Catalysed by N-acetylneuraminate synthase: CP980_13090.
  UDP-N-acetyl-alpha-D-glucosamine <=> UDP-N-acetyl-D-mannosamine (R00420, EC 5.1.3.14). Catalysed by UDP-N-acetylglucosamine 2-epimerase (non-hydrolysing): CP980_31205.
  D-Mannose 1-phosphate <=> GDP-mannose. GTP + D-Mannose 1-phosphate <=> Diphosphate + GDP-mannose (R00885, EC 2.7.7.13). Catalysed by mannose-1-phosphate guanylyltransferase: CP980_20495; mannose-1-phosphate guanylyltransferase / phosphomannomutase: CP980_28055.
  D-Glucose 1-phosphate <=> UDP-glucose. UTP + D-Glucose 1-phosphate <=> Diphosphate + UDP-glucose (R00289, EC 2.7.7.9). Catalysed by UTP--glucose-1-phosphate uridylyltransferase: galU (CP980_19890).
  N-Acetyl-alpha-D-glucosamine 1-phosphate => UDP-N-acetyl-alpha-D-glucosamine. UTP + N-Acetyl-alpha-D-glucosamine 1-phosphate <=> Diphosphate + UDP-N-acetyl-alpha-D-glucosamine (R00416, EC 2.7.7.23). Catalysed by bifunctional UDP-N-acetylglucosamine pyrophosphorylase / glucosamine-1-phosphate N-acetyltransferase: glmU (CP980_20135).

Compounds on the reference map, across all species
UDP-glucose; UDP-N-acetyl-alpha-D-glucosamine; UDP-alpha-D-galactose; D-Fructose 6-phosphate; GDP-mannose; D-Glucose 1-phosphate; CMP-N-acetylneuraminate; UDP-glucuronate; UDP-N-acetyl-D-galactosamine; N-Acetylneuraminate; D-Mannose 6-phosphate; GDP-L-fucose; CDP-glucose; UDP-D-galacturonate; D-Mannose 1-phosphate; N-Acetyl-D-mannosamine; dTDP-4-dehydro-beta-L-rhamnose; dTDP-glucose; UDP-N-acetyl-D-mannosamine; CDP-4-dehydro-6-deoxy-D-glucose; GDP-4-dehydro-6-deoxy-D-mannose; CDP-abequose; UDP-L-iduronate; GDP-6-deoxy-D-talose; GDP-6-deoxy-D-mannose; dTDP-6-deoxy-beta-L-talose; dTDP-L-rhamnose; CDP-3,6-dideoxy-D-glucose; CDP-3,6-dideoxy-D-mannose; UDP-alpha-D-galactofuranose; dTDP-4-amino-4,6-dideoxy-D-glucose; CDP-4-dehydro-3,6-dideoxy-D-glucose; dTDP-4-amino-4,6-dideoxy-D-galactose; N-Acetyl-alpha-D-glucosamine 1-phosphate; UDP-N-acetyl-2-amino-2-deoxy-D-glucuronate; UDP-2-acetamido-4-dehydro-2,6-dideoxyglucose; UDP-2-acetamido-4-amino-2,4,6-trideoxy-alpha-D-glucose; dTDP-4-acetamido-4,6-dideoxy-D-glucose; UDP-N-acetyl-D-mannosaminouronate; dTDP-D-fucose; dTDP-4-oxo-6-deoxy-D-glucose; dTDP-3-oxo-6-deoxy-D-glucose; dTDP-3-amino-3,6-dideoxy-D-glucose; UDP-N-acetyl-D-galactosaminuronic acid; CDP-4-dehydro-3,6-dideoxy-D-glucose epimer; CDP-ascarylose; UDP-2,3-diacetamido-2,3-dideoxy-alpha-D-glucuronate; UDP-2,3-diacetamido-2,3-dideoxy-alpha-D-mannuronate; UDP-2-acetamido-2,6-dideoxy-beta-L-arabino-hexos-4-ulose; dTDP-3-amino-3,6-dideoxy-alpha-D-galactopyranose; dTDP-3-dehydro-6-deoxy-alpha-D-galactopyranose; UDP-4-amino-4,6-dideoxy-N-acetyl-beta-L-altrosamine; UDP-2,4-bis(acetamido)-2,4,6-trideoxy-beta-L-altropyranose; 2,4-Bis(acetamido)-2,4,6-trideoxy-beta-L-altropyranose; Pseudaminic acid; CMP-pseudaminic acid; dTDP-3-acetamido-3,6-dideoxy-alpha-D-galactopyranose; UDP-2-acetamido-3-amino-2,3-dideoxy-alpha-D-glucuronate; UDP-2-acetamido-2-deoxy-alpha-D-ribo-hex-3-uluronate; dTDP-4-acetamido-4,6-dideoxy-alpha-D-galactose; GDP-4-dehydro-3,6-dideoxy-alpha-D-mannose; GDP-beta-L-colitose; GDP-4-amino-4,6-dideoxy-alpha-D-mannose; GDP-4-acetamido-4,6-dideoxy-alpha-D-mannose; dTDP-alpha-D-fucofuranose; UDP-2-acetamido-2,6-dideoxy-beta-L-talose; UDP-2-acetamido-2,6-dideoxy-beta-L-lyxo-4-hexulose; UDP-N-acetyl-beta-L-fucosamine; UDP-2-acetamido-2-deoxy-alpha-D-galacturonamide; UDP-2,3-dideoxy-2-acetamido-3-acetamidino-alpha-D-mannuronic acid; UDP-2-acetamido-4-(D-alanylamino)-2,4,6-trideoxy-alpha-D-glucopyranose; UDP-2-acetamido-4-(D-alanylamino)-2,4,6-trideoxy-alpha-D-mannopyranose; 2-Acetamido-4-(D-alanylamino)-2,4,6-trideoxy-D-mannopyranose; 5-N-Acetyl-7-N-(D-alanyl)-legionaminic acid; CMP-5-N-acetyl-7-N-(D-alanyl)-legionaminic acid; UDP-2,4-diacetamido-2,4,6-trideoxy-beta-L-idose; UDP-2,4-diacetamido-2,4,6-trideoxy-beta-L-gulose; 2,4-Diacetamido-2,4,6-trideoxy-beta-L-gulose; 5,7-Diacetamido-3,5,7,9-tetradeoxy-L-glycero-D-galacto-non-2-ulosonic acid; CMP-5,7-diacetamido-3,5,7,9-tetradeoxy-L-glycero-D-galacto-non-2-ulosonic acid; dTDP-3-acetamido-3,6-dideoxy-alpha-D-glucose; UDP-2-acetamido-2,6-dideoxy-beta-L-mannose; UDP-2-acetamido-2,6-dideoxy-beta-L-glucose; UDP-2-acetamido-2,6-dideoxy-alpha-D-galactose; UDP-2-acetamido-2,6-dideoxy-alpha-D-glucose; UDP-2,6-dideoxy-2-acetamidino-beta-L-galactose; UDP-4-amino-4,6-dideoxy-N-acetyl-beta-L-idosamine; GDP-N-formyl-alpha-D-perosamine; UDP-2-acetamido-4-amino-2,4,6-trideoxy-D-galactose; UDP-2-acetamido-2-deoxy-L-altruronic acid

Modules complete in this genome
  dTDP-L-Rha biosynthesis, Glc-1P => dTDP-L-Rha (M00793)
  GDP-L-Fuc biosynthesis, GDP-Man => GDP-L-Fuc (M01016)

Related pathways
  Amino sugar and nucleotide sugar metabolism
